A KEGG organism pathway
Organism: Woeseia oceani (Prokaryotes > Bacteria > other Gammaproteobacteria > Woeseia)
Derived from the reference map by orthology, which does not show that the pathway is active here.

[Reactions]
- Propenoyl-CoA <=> 3-Hydroxypropionyl-CoA. 3-Hydroxypropionyl-CoA <=> Propenoyl-CoA + H2O (R03045, EC 4.2.1.17). Catalysed by 3-hydroxyacyl-CoA dehydrogenase / enoyl-CoA hydratase / 3-hydroxybutyryl-CoA epimerase: BA177_11755, BA177_09450.
- 3-Oxopropanoate => Acetyl-CoA. 3-Oxopropanoate + CoA + NAD+ <=> Acetyl-CoA + CO2 + NADH + H+ (R00705, EC 1.2.1.18, 1.2.1.27). Catalysed by malonate-semialdehyde dehydrogenase (acetylating) / methylmalonate-semialdehyde dehydrogenase: BA177_05690.
- 3-Oxopropanoate => Acetyl-CoA. 3-Oxopropanoate + CoA + NADP+ <=> Acetyl-CoA + CO2 + NADPH + H+ (R00706, EC 1.2.1.18). Catalysed by malonate-semialdehyde dehydrogenase (acetylating) / methylmalonate-semialdehyde dehydrogenase: BA177_05690.
- 3-Oxopropanoate <=> beta-Alanine. L-Alanine + 3-Oxopropanoate <=> Pyruvate + beta-Alanine (R00907, EC 2.6.1.18). Catalysed by beta-alanine--pyruvate transaminase: BA177_05685.
- beta-Alanine <=> 3-Oxopropanoate. beta-Alanine + 2-Oxoglutarate <=> 3-Oxopropanoate + L-Glutamate (R00908, EC 2.6.1.19). Catalysed by 4-aminobutyrate aminotransferase / (S)-3-amino-2-methylpropionate transaminase / 5-aminovalerate transaminase: BA177_04620.
- beta-Alanine => Pantothenate. ATP + (R)-Pantoate + beta-Alanine <=> AMP + Diphosphate + Pantothenate (R02473, EC 6.3.2.1). Catalysed by pantoate--beta-alanine ligase: BA177_10905.
- 5,6-Dihydrouracil <=> 3-Ureidopropionate. 5,6-Dihydrouracil + H2O <=> 3-Ureidopropionate (R02269, EC 3.5.2.2). Catalysed by dihydropyrimidinase: BA177_02690.
- 3-Ureidopropionate <=> beta-Alanine. 3-Ureidopropionate + H2O <=> beta-Alanine + CO2 + Ammonia (R00905, EC 3.5.1.6). Catalysed by beta-ureidopropionase / N-carbamoyl-L-amino-acid hydrolase: BA177_11505.
- 3-Aminopropanal => beta-Alanine. 3-Aminopropanal + NAD+ + H2O <=> beta-Alanine + NADH + H+ (R00904, EC 1.2.1.3). Catalysed by aldehyde dehydrogenase (NAD+): BA177_07070, BA177_15420.
- Spermidine => 1,3-Diaminopropane + 4-Aminobutyraldehyde. Spermidine + Oxygen + H2O <=> 1,3-Diaminopropane + 4-Aminobutyraldehyde + Hydrogen peroxide (R01914, EC 1.5.99.6). Catalysed by spermidine dehydrogenase: BA177_13505, BA177_01660, BA177_01665.
- 4-Aminobutyraldehyde => 4-Aminobutanoate. 4-Aminobutyraldehyde + NAD+ + H2O <=> 4-Aminobutanoate + NADH + H+ (R02549, EC 1.2.1.3). Catalysed by aldehyde dehydrogenase (NAD+): BA177_07070, BA177_15420.

The pathway described above: beta-Alanine metabolism - Woeseia oceani
KEGG pathway woc00410
Class: Metabolism > Metabolism of other amino acids
